Organism: Homo sapiens

Predicted complexes listed under this subunit:
- LY6G6C, [this subunit] [hu.MAP3]

Subunit: CCDC82